L-lysine degradation via saccharopine pathway in Oceanisphaera avium

Class: Amino-acid degradation. Proteins placed by automatic annotation (unreviewed entries).

Sub-pathway: glutaryl-CoA from L-lysine
Step 6 of 6: dihydrolipoyllysine-residue succinyltransferase (EC 2.3.1.61). Genes: CBP12_01770 (A0A1Y0CVJ0)
  N(6)-[(R)-dihydrolipoyl]-L-lysyl-[protein] + succinyl-CoA = N(6)-[(R)-S(8)-succinyldihydrolipoyl]-L-lysyl-[protein] + CoA [RHEA:15213]
